Gut microbiome atlas model msp_0721: Porphyrin and chlorophyll metabolism
Organism: unclassified Bacteroides (metagenomic species pangenome msp_0721)
39 reactions.
The model file names no subsystems; reactions are grouped by the subsystem or pathway that their identifiers have in BiGG, VMH, KEGG or MetaCyc, so a group may be only a fragment of its pathway.

1. 5-Aminolevulinate hydro-lyase(adding 5-aminolevulinate and (rxn00029), EC 4.2.1.24
   2 5-Aminolevulinate => 2 H2O + H+ + Porphobilinogen  (cytosol)

2. Porphobilinogen ammonia-lyase (polymerizing) (rxn00060), EC 2.5.1.61, 4.3.1.8
   H2O + 4 Porphobilinogen => 4 NH3 + Hydroxymethylbilane  (cytosol)

3. Hydroxymethylbilane hydro-lyase(cyclizing) (rxn02264), EC 4.2.1.75
   Hydroxymethylbilane <=> H2O + UroporphyrinogenIII  (cytosol)

4. Uroporphyrinogen-III carboxy-lyase (rxn02288), EC 4.1.1.37
   4 H+ + UroporphyrinogenIII <=> 4 CO2 + CoproporphyrinogenIII  (cytosol)

5. coproporphyrinogen-III:S-adenosyl-L-methionine (rxn04704), EC 1.3.99.22
   2 S-Adenosyl-L-methionine + CoproporphyrinogenIII <=> 2 CO2 + 2 L-Methionine + ProtoporphyrinogenIX + 2 5'-Deoxyadenosine  (cytosol)

6. Fe(II):oxygen oxidoreductase (rxn00056), EC 1.16.3.1
   O2 + 4 H+ + 4 Fe2+ => 2 H2O + 4 fe3  (cytosol)

7. Protoporphyrin ferro-lyase (rxn00224), EC 4.99.1.1
   Protoporphyrin + Fe2+ => Heme + 2 H+  (cytosol)

8. (S)-4-Amino-5-oxopentanoate 4,5-aminomutase (rxn01629), EC 5.4.3.8
   5-Aminolevulinate <=> L-Glutamate1-semialdehyde  (cytosol)

9. L-glutamate-semialdehyde: NADP+ (rxn06591), EC 1.2.1.70
   NADPH + H+ + L-Glutamyl-tRNA-Glu <=> NADP + L-Glutamate1-semialdehyde + tRNA-Glu  (cytosol)

10. L-Glutamate:tRNA(Glu) ligase (AMP-forming) (rxn06937), EC 6.1.1.17, 6.1.1.24
   ATP + L-Glutamate + H+ + tRNA-Glu => PPi + AMP + L-Glutamyl-tRNA-Glu  (cytosol)

11. Nicotinate-nucleotide:dimethylbenzimidazole (rxn02897), EC 2.4.2.21
   Nicotinate ribonucleotide + Dimethylbenzimidazole <=> H+ + Niacin + alpha-Ribazole 5'-phosphate  (cytosol)

12. alpha-ribazole 5-phosphate phosphatase (rxn03150), EC 3.1.3.73
   H2O + alpha-Ribazole 5'-phosphate => Phosphate + H+ + alpha-Ribazole  (cytosol)

13. Adenosylcobalamin 5'-phosphate synthase (rxn03538), EC 2.7.8.26
   alpha-Ribazole + Adenosylcobinamide-GDP <=> GMP + Calomide  (cytosol)

14. cob(I)alamin adenosyltransferase (rxn08194), EC 2.5.1.17
   ATP + Cbl <=> Calomide + Triphosphate  (cytosol)

15. ATP:cob(I)yrinic acid-a,c-diamide Cobeta-adenosyltransferase (rxn03535), EC 2.5.1.17
   Triphosphate + Adenosyl cobyrinate diamide => ATP + Cob(I)yrinate diamide  (cytosol)

16. ATP:cobinamide Cobeta-adenosyltransferase (rxn05029), EC 2.5.1.17
   Triphosphate + Adenosyl cobinamide => ATP + Cobinamide  (cytosol)

17. Uroporphyrinogen I carboxy-lyase (rxn03384), EC 4.1.1.37
   4 H+ + UroporphyrinogenI <=> 4 CO2 + CoproporphyrinogenI  (cytosol)

18. adenosylcobyric acid synthase (glutamine-hydrolysing) (rxn03540), EC 6.3.5.10
   4 H2O + 4 ATP + 4 L-Glutamine + Adenosyl cobyrinate diamide <=> 4 ADP + 4 Phosphate + 4 L-Glutamate + 4 H+ + Adenosylcobyric acid  (cytosol)

19. rxn06887, EC 6.3.5.9
   2 H2O + 2 ATP + 2 L-Glutamine + Hydrogenobyrinate <=> 2 ADP + 2 Phosphate + 2 L-Glutamate + 2 H+ + Hydrogenobyrinate diamide  (cytosol)

20. rxn06979, EC 6.3.1.-
   2 H2O + 2 ATP + 2 L-Glutamine + Cobyrinate <=> 2 ADP + 2 Phosphate + 2 L-Glutamate + 2 H+ + Cob(II)yrinate diamide  (cytosol)

21. cobaltochelatase (rxn10476), EC 6.6.1.2
   H2O + ATP + Co2+ + Hydrogenobyrinate diamide <=> ADP + Phosphate + 2 H+ + Cob(II)yrinate diamide  (cytosol)

22. adenosylcobyric acid:(R)-1-aminopropan-2-yl phosphate ligase (rxn04384), EC 6.3.1.10
   ATP + (R)-1-Aminopropan-2-yl phosphate + Adenosylcobyric acid <=> ADP + Phosphate + 2 H+ + Adenosyl cobinamide phosphate  (cytosol)

23. Adenosyl cobinamide kinase (rxn03536), EC 2.7.1.156
   ADP + H+ + Adenosyl cobinamide phosphate => ATP + Adenosyl cobinamide  (cytosol)

24. adenosylcobyric acid:(R)-1-aminopropan-2-ol ligase (ADP-forming) (rxn05054), EC 6.3.1.10
   ADP + Phosphate + H+ + Adenosyl cobinamide => ATP + 1-Aminopropan-2-ol + Adenosylcobyric acid  (cytosol)

25. Adenosyl cobinamide phosphate guanyltransferase (rxn03537), EC 2.7.7.62
   GTP + H+ + Adenosyl cobinamide phosphate <=> PPi + Adenosylcobinamide-GDP  (cytosol)

26. rxn04413, EC 2.7.1.156
   GDP + H+ + Adenosyl cobinamide phosphate => GTP + Adenosyl cobinamide  (cytosol)

27. sirohydrochlorin cobalt-lyase (rxn04045), EC 4.99.1.3
   Cobalt-precorrin 2 => 2 H+ + Co2+ + Sirohydrochlorin  (cytosol)

28. precorrin-8X methylmutase (rxn04052), EC 5.4.1.2
   Cobalt-precorrin 8 <=> Cobyrinate  (cytosol)

29. L-threonine-O-3-phosphate carboxy-lyase (rxn04385), EC 4.1.1.81
   H+ + L-Threonine phosphate => CO2 + (R)-1-Aminopropan-2-yl phosphate  (cytosol)

30. S-Adenosyl-L-methionine:precorrin-4 C20-methyltransferase (rxn02775), EC 2.1.1.130
   S-Adenosyl-L-methionine + H+ + Precorrin 2 <=> S-Adenosyl-homocysteine + Precorrin 3A  (cytosol)

31. S-Adenosyl-L-methionine:1-precorrin-6Y C5,15-methyltransferase (rxn03491), EC 2.1.1.132
   2 S-Adenosyl-L-methionine + Precorrin 6B <=> CO2 + 2 S-Adenosyl-homocysteine + 2 H+ + Precorrin 8  (cytosol)

32. S-Adenosyl-L-methionine:precorrin-3B C17-methyltransferase (rxn03513), EC 2.1.1.131
   S-Adenosyl-L-methionine + Precorrin 3B <=> S-Adenosyl-homocysteine + 2 H+ + Precorrin 4  (cytosol)

33. S-adenosyl-L-methionine:precorrin-4 C11 methyltransferase (rxn03514), EC 2.1.1.133
   S-Adenosyl-L-methionine + Precorrin 4 <=> S-Adenosyl-homocysteine + H+ + Precorrin 5  (cytosol)

34. precorrin-3B C17-methyltransferase (rxn04047), EC 2.1.1.131
   S-Adenosyl-L-methionine + Cobalt-precorrin 3 <=> S-Adenosyl-homocysteine + H+ + Cobalt-precorrin 4  (cytosol)

35. cobalt-precorrin-4 methyltransferase (rxn04048), EC 2.1.1.133
   S-Adenosyl-L-methionine + Cobalt-precorrin 4 <=> S-Adenosyl-homocysteine + Cobalt-precorrin 5  (cytosol)

36. rxn07587, EC 2.1.1.195
   S-Adenosyl-homocysteine + H+ + Cobalt-precorrin 6 => S-Adenosyl-L-methionine + Cobalt-precorrin 5B  (cytosol)

37. S-adenosyl-L-methionine:cobalt-factor-II C20-methyltransferase (rxn14270), EC 2.1.1.151
   S-Adenosyl-L-methionine + Cobalt-precorrin 2 <=> S-Adenosyl-homocysteine + Cobalt-factor III  (cytosol)

38. rxn07586, EC 3.7.1.12
   H+ + Acetaldehyde + Cobalt-precorrin 5B => H2O + Cobalt-precorrin 5  (cytosol)

39. Precorrin 8X 11,12-methylmutase (rxn03512), EC 5.4.1.2
   H+ + Precorrin 8 <=> Hydrogenobyrinate  (cytosol)